Pathway: Nicotinate and nicotinamide metabolism - Bifidobacterium eulemuris
KEGG pathway beu00760
Organism: Bifidobacterium eulemuris (Prokaryotes > Bacteria > Actinomycetota > Bifidobacterium)
The steps and any description are KEGG's general ones. This genome's genes are matched to them by orthology.
Class: Metabolism > Metabolism of cofactors and vitamins

Reactions:
Nicotinate D-ribonucleotide <=> Deamino-NAD+. ATP + Nicotinate D-ribonucleotide <=> Diphosphate + Deamino-NAD+ (R03005, EC 2.7.7.18). Catalysed by nicotinate-nucleotide adenylyltransferase: BE0216_02925.
Deamino-NAD+ => NAD+. ATP + Deamino-NAD+ + L-Glutamine + H2O <=> AMP + Diphosphate + NAD+ + L-Glutamate (R00257, EC 6.3.5.1). Catalysed by NAD+ synthase (glutamine-hydrolysing): BE0216_00500.
Nicotinate D-ribonucleotide <=> Nicotinate. Nicotinate D-ribonucleotide + Diphosphate + ADP + Orthophosphate <=> Nicotinate + 5-Phospho-alpha-D-ribose 1-diphosphate + ATP + H2O + H+ (R01724, EC 6.3.4.21). Catalysed by nicotinate phosphoribosyltransferase: BE0216_09300.
Nicotinate D-ribonucleotide => Nicotinate D-ribonucleoside. Nicotinate D-ribonucleotide + H2O <=> Nicotinate D-ribonucleoside + Orthophosphate (R03346, EC 3.1.3.5). Catalysed by 5'-nucleotidase: BE0216_03285.
Deamino-NAD+ => Nicotinate D-ribonucleotide. Deamino-NAD+ + H2O <=> AMP + Nicotinate D-ribonucleotide (R03004, EC 3.6.1.22). Catalysed by NAD+ diphosphatase: nudC (BE0216_09840).
Nicotinamide => Nicotinate. Nicotinamide + H2O <=> Nicotinate + Ammonia (R01268, EC 3.5.1.19). Catalysed by nicotinamidase/pyrazinamidase: BE0216_11660.
NAD+ => Nicotinamide D-ribonucleotide. NAD+ + H2O <=> AMP + Nicotinamide D-ribonucleotide (R00103, EC 3.6.1.22). Catalysed by NAD+ diphosphatase: nudC.
Nicotinamide D-ribonucleotide <=> NAD+. ATP + Nicotinamide D-ribonucleotide <=> Diphosphate + NAD+ (R00137, EC 2.7.7.18). Catalysed by nicotinate-nucleotide adenylyltransferase: BE0216_02925.
NAD+ => NADP+. ATP + NAD+ <=> ADP + NADP+ (R00104, EC 2.7.1.23). Catalysed by NAD+ kinase: BE0216_02990.
NAD+ => Nicotinamide. NAD+ + Histone N6-acetyl-L-lysine + H2O <=> Nicotinamide + Histone-L-lysine + O-Acetyl-ADP-ribose + H+ (R10633, EC 2.3.1.286). Catalysed by NAD-dependent protein deacetylase/lipoamidase: BE0216_07940.
NAD+ => Nicotinamide. NAD+ + Protein N6-acetyl-L-lysine + H2O <=> Nicotinamide + Protein lysine + O-Acetyl-ADP-ribose + H+ (R10634, EC 2.3.1.286). Catalysed by NAD-dependent protein deacetylase/lipoamidase: BE0216_07940.
NAD+ <=> NADP+. NADPH + NAD+ + H+ <=> NADP+ + NADH + H+ (R13176, EC 7.1.1.1). Catalysed by proton-translocating NAD(P)+ transhydrogenase subunit alpha: BE0216_01270, BE0216_01275; proton-translocating NAD(P)+ transhydrogenase subunit beta: BE0216_01280.
Nicotinamide D-ribonucleotide => Nicotinate D-ribonucleotide. Nicotinamide D-ribonucleotide + H2O <=> Nicotinate D-ribonucleotide + Ammonia (R02322, EC 3.5.1.42). Catalysed by nicotinamide-nucleotide amidase: BE0216_11725.
Nicotinamide D-ribonucleotide => Nicotinamide-beta-riboside. Nicotinamide D-ribonucleotide + H2O <=> Nicotinamide-beta-riboside + Orthophosphate (R02323, EC 3.1.3.5). Catalysed by 5'-nucleotidase: BE0216_03285.
